Organism: Sus scrofa

Inferred computationally, by protein orthology, from the curated human pathway; names of forms and residue numbers follow that pathway's proteins.

Steps, following the curated links (steps without a link are placed after those that make their inputs):

Step 1: RAS GAPs bind RAS:GTP
Inputs: p21 RAS:GTP [plasma membrane] + RAS GAPs [cytosol]
Outputs: p21 RAS:GTP:RAS GAPs [plasma membrane]
Where:
  p21 RAS:GTP = complex of GTP, mature p21 RAS
  mature p21 RAS = any of S-Farn-Me-PalmS KRAS4A, S-Farn-Me PalmS NRAS, S-Farn-Me-2xPalmS HRAS
  S-Farn-Me-PalmS KRAS4A: with S-farnesyl-L-cysteine methyl ester at 186, S-palmitoyl-L-cysteine at 180
  S-Farn-Me PalmS NRAS: with S-farnesyl-L-cysteine methyl ester at 186, S-palmitoyl-L-cysteine at 181
  S-Farn-Me-2xPalmS HRAS: with S-farnesyl-L-cysteine methyl ester at 186, S-palmitoyl-L-cysteine at 181, S-palmitoyl-L-cysteine at 184
  RAS GAPs = any of A0A5G2QPI5, RASA2, RASA3, RASA4B, RASAL1, RASAL2, RASAL3, SYNGAP1, RASA1, SPRED dimer:NF1
  SPRED dimer:NF1 = complex of SPRED dimer, NF1(2-2839)
  SPRED dimer = any of SPRED1 dimer, SPRED2 dimer, SPRED3 dimer
  SPRED1 dimer = complex of 2 SPRED1
  SPRED2 dimer = complex of 2 SPRED2
  SPRED3 dimer = complex of 2 SPRED3
  p21 RAS:GTP:RAS GAPs = complex of RAS GAPs, p21 RAS:GTP
PMID: 12787671, 9302992, 23443682, 9219684
Followed by: step 2

Step 2: RAS GAPs stimulate RAS GTPase activity
Inputs: p21 RAS:GTP:RAS GAPs [plasma membrane]
Outputs: p21 RAS:GDP [plasma membrane] + RAS GAPs [cytosol]
Catalysed by: p21 RAS:GTP:RAS GAPs [plasma membrane], GTPase activity (EC 3.6.5.-)
Where:
  p21 RAS:GDP = complex of GDP, mature p21 RAS
PMID: 23443682

Step 3: NF1 is degraded by the proteasome
Inputs: SPRED dimer:ub-NF1
Outputs: SPRED dimer
Takes place in: plasma membrane
Catalysed by: 26S proteasome [cytosol], endopeptidase activity
Where:
  SPRED dimer:ub-NF1 = complex of ub-NF1(2-2839), SPRED dimer
  ub-NF1(2-2839): with ubiquitinylated lysine
  26S proteasome = complex of 20S core particle, 19S regulatory particle
  20S core particle = complex of 2 20S CP inner ring, 2 20S CP outer ring
  20S CP inner ring = complex of PSMB3, PSMB1, PSMB2, Ghost homologue of PSMB4, Ghost homologue of PSMB6, A0A286ZS34, PSMB7
  20S CP outer ring = complex of Ghost homologue of PSMA1, Ghost homologue of PSMA4, PSMA6, PSMA3, PSMA7, Ghost homologue of PSMA2, Ghost homologue of PSMA5
  19S regulatory particle = complex of 19S RP base, 19S RP lid
  19S RP base = complex of ADRM1, PSMC4:PSMC5, PSMD1, PSMC2:PSMC1:PSMD2, PSMC3:PSMC6
  PSMC4:PSMC5 = complex of Ghost homologue of PSMC5, PSMC4
  PSMC2:PSMC1:PSMD2 = complex of PSMD2, PSMC2:PSMC1
  PSMC2:PSMC1 = complex of PSMC2, PSMC1
  PSMC3:PSMC6 = complex of PSMC3, PSMC6
  19S RP lid = complex of PSMD8, 19S RP lid particle 2
  19S RP lid particle 2 = complex of 19S RP lid particle 3, 19S RP Lid Module 1
  19S RP lid particle 3 = complex of PSMD6, PSMD3, Ghost homologue of SEM1
  19S RP Lid Module 1 = complex of PSMD11, PSMD7:PSMD12:PSMD13:PSMD14
  PSMD7:PSMD12:PSMD13:PSMD14 = complex of PSMD12, PSMD7, PSMD14, PSMD13
PMID: 12600938, 23661552, 19573811

Step 4: SPRED dimer binds NF1
Inputs: SPRED dimer [plasma membrane] + NF1(2-2839) [cytosol]
Outputs: SPRED dimer:NF1 [plasma membrane]
PMID: 22751498, 12646235, 15683364, 22802525, 1570011, 24814062, 16478641, 8563751, 2121370, 11493923

Genes (40): A0A286ZS34, A0A5G2QPI5, ADRM1, HRAS, KRAS, NF1, NRAS, PSMA3, PSMA6, PSMA7, PSMB1, PSMB2, PSMB3, PSMB7, PSMC1, PSMC2, PSMC3, PSMC4, PSMC6, PSMD1, PSMD11, PSMD12, PSMD13, PSMD14, PSMD2, PSMD3, PSMD6, PSMD7, PSMD8, RASA1, RASA2, RASA3, RASA4B, RASAL1, RASAL2, RASAL3, SPRED1, SPRED2, SPRED3, SYNGAP1

These steps make up the pathway: Regulation of RAS by GAPs
Reactome R-SSC-5658442

Parent pathway: RAF/MAP kinase cascade

PMID: 23443682